Cytoskeleton organisation > microtubular network > microtubule Tubulin heterodimer formation > Augmin gamma-Tubulin Ring Complex recruiting complex > component AUG6
Durio zibethinus, MapMan bin assignment (PLAZA 5.0)

Identifier: 20.1.2.2.6
Parent bin: Cytoskeleton organisation > microtubular network > microtubule Tubulin heterodimer formation > Augmin gamma-Tubulin Ring Complex recruiting complex

Genes assigned to this bin (1):
- Duzib187G0106
